PpGpp biosynthesis in Shewanella fodinae

Class: Purine metabolism. Proteins placed by automatic annotation (unreviewed entries).

Sub-pathway: ppGpp from GDP
Step 1 of 1: guanosine-3',5'-bis(diphosphate) 3'-diphosphatase (EC 3.1.7.2). Genes: EDC91_14019 (A0A4V2RRJ6)
  guanosine 3',5'-bis(diphosphate) + H2O = GDP + diphosphate + H(+) [RHEA:14253]
